Trehalose biosynthesis in Silicimonas algicola

Class: Glycan biosynthesis. Proteins placed by automatic annotation (unreviewed entries).

Member: trehalose-phosphatase (EC 3.1.3.12). Genes: C8D95_112103 (A0A316G169)
  alpha,alpha-trehalose 6-phosphate + H2O = alpha,alpha-trehalose + phosphate [RHEA:23420]
Other members. Genes: C8D95_106238 (A0A316G5H0)
